# beta-Alanine metabolism - Rhodococcus opacus PD630
KEGG pathway roa00410
Organism: Rhodococcus opacus PD630 (Prokaryotes > Bacteria > Actinomycetota > Rhodococcus)
Genes are placed on KEGG's reference pathway by orthology. The organism may not use every step.
Class: Metabolism > Metabolism of other amino acids

Reactions:
Propanoyl-CoA <=> Propenoyl-CoA. Propanoyl-CoA + Oxygen <=> Propenoyl-CoA + Hydrogen peroxide (R12356, EC 1.3.3.6). Catalysed by acyl-CoA oxidase: Pd630_LPD06222.
Propenoyl-CoA <=> 3-Hydroxypropionyl-CoA. 3-Hydroxypropionyl-CoA <=> Propenoyl-CoA + H2O (R03045, EC 4.2.1.17). Catalysed by enoyl-CoA hydratase: Pd630_LPD00492, Pd630_LPD03118, Pd630_LPD03654, Pd630_LPD05674, Pd630_LPD17005; 3-hydroxyacyl-CoA dehydrogenase / enoyl-CoA hydratase / 3-hydroxybutyryl-CoA epimerase: Pd630_LPD00606, Pd630_LPD02756.
3-Oxopropanoate => Acetyl-CoA. 3-Oxopropanoate + CoA + NAD+ <=> Acetyl-CoA + CO2 + NADH + H+ (R00705, EC 1.2.1.18, 1.2.1.27). Catalysed by malonate-semialdehyde dehydrogenase (acetylating) / methylmalonate-semialdehyde dehydrogenase: Pd630_LPD01834, Pd630_LPD05678.
3-Oxopropanoate => Acetyl-CoA. 3-Oxopropanoate + CoA + NADP+ <=> Acetyl-CoA + CO2 + NADPH + H+ (R00706, EC 1.2.1.18). Catalysed by malonate-semialdehyde dehydrogenase (acetylating) / methylmalonate-semialdehyde dehydrogenase: Pd630_LPD01834, Pd630_LPD05678.
beta-Alanine <=> 3-Oxopropanoate. beta-Alanine + 2-Oxoglutarate <=> 3-Oxopropanoate + L-Glutamate (R00908, EC 2.6.1.19, 2.6.1.55). Catalysed by 4-aminobutyrate aminotransferase: Pd630_LPD00996; 4-aminobutyrate aminotransferase / (S)-3-amino-2-methylpropionate transaminase / 5-aminovalerate transaminase: Pd630_LPD02196, Pd630_LPD07486; taurine---2-oxoglutarate transaminase: Pd630_LPD00913.
beta-Alanine => Pantothenate. ATP + (R)-Pantoate + beta-Alanine <=> AMP + Diphosphate + Pantothenate (R02473, EC 6.3.2.1). Catalysed by pantoate--beta-alanine ligase: Pd630_LPD00866.
L-Aspartate => beta-Alanine. L-Aspartate <=> beta-Alanine + CO2 (R00489, EC 4.1.1.11, 4.1.1.15). Catalysed by aspartate 1-decarboxylase: Pd630_LPD00867; glutamate decarboxylase: Pd630_LPD02655.
3-Ureidopropionate <=> beta-Alanine. 3-Ureidopropionate + H2O <=> beta-Alanine + CO2 + Ammonia (R00905, EC 3.5.1.6). Catalysed by beta-ureidopropionase / N-carbamoyl-L-amino-acid hydrolase: Pd630_LPD06976.
3-Aminopropanal => beta-Alanine. 3-Aminopropanal + NAD+ + H2O <=> beta-Alanine + NADH + H+ (R00904, EC 1.2.1.3, 1.2.1.5). Catalysed by aldehyde dehydrogenase (NAD+): Pd630_LPD00681, Pd630_LPD01165, Pd630_LPD01705, Pd630_LPD03660, Pd630_LPD04390, Pd630_LPD04419, Pd630_LPD04468, Pd630_LPD04850, Pd630_LPD05931, Pd630_LPD06954, Pd630_LPD06992, Pd630_LPD07237, Pd630_LPD07261, Pd630_LPD07286, Pd630_LPD07385, Pd630_LPD07408, Pd630_LPD07413, Pd630_LPD07429, Pd630_LPD17033; aldehyde dehydrogenase (NAD(P)+): Pd630_LPD05887.
4-Aminobutyraldehyde => 4-Aminobutanoate. 4-Aminobutyraldehyde + NAD+ + H2O <=> 4-Aminobutanoate + NADH + H+ (R02549, EC 1.2.1.19, 1.2.1.3). Catalysed by aldehyde dehydrogenase (NAD+): Pd630_LPD00681, Pd630_LPD01165, Pd630_LPD01705, Pd630_LPD03660, Pd630_LPD04390, Pd630_LPD04419, Pd630_LPD04468, Pd630_LPD04850, Pd630_LPD05931, Pd630_LPD06954, Pd630_LPD06992, Pd630_LPD07237, Pd630_LPD07261, Pd630_LPD07286, Pd630_LPD07385, Pd630_LPD07408, Pd630_LPD07413, Pd630_LPD07429, Pd630_LPD17033; aminobutyraldehyde dehydrogenase: Pd630_LPD07130.
1,3-Diaminopropane => 3-Aminopropanal. 1,3-Diaminopropane + Oxygen + H2O <=> 3-Aminopropanal + Ammonia + Hydrogen peroxide (R03139, EC 1.4.3.21). Catalysed by primary-amine oxidase: Pd630_LPD02195, Pd630_LPD06835, Pd630_LPD06996.

Compounds on the reference map, across all species:
Acetyl-CoA; L-Aspartate; Malonyl-CoA; beta-Alanine; Propanoyl-CoA; Uracil; L-Histidine; 3-Oxopropanoate; Spermidine; 4-Aminobutanoate; Malonate; Carnosine; 5,6-Dihydrouracil; 4-Aminobutyraldehyde; Spermine; Propynoate; Pantothenate; Propenoyl-CoA; 1,3-Diaminopropane; 3-Hydroxypropanoate; N-Acetyl-beta-alanine; beta-Alanyl-N(pi)-methyl-L-histidine; beta-Alanyl-CoA; 3-Ureidopropionate; D-4'-Phosphopantothenate; Quinolinate; beta-Alanyl-L-arginine; beta-Alanyl-L-lysine; 3-Aminopropanal; 3-Hydroxypropionyl-CoA; beta-Nitropropanoate; 3-Aminopropiononitrile

Related pathways:
Fatty acid biosynthesis; Pyrimidine metabolism; Alanine, aspartate and glutamate metabolism; Arginine and proline metabolism; Cyanoamino acid metabolism; Propanoate metabolism; Pantothenate and CoA biosynthesis
